MapMan bin: Phytohormone action > brassinosteroid > conjugation and degradation
Species: Selaginella moellendorffii
Database: MapMan bin assignment (PLAZA 5.0)
Identifier: 11.3.3
Parent bin: Phytohormone action > brassinosteroid
Child terms with annotated genes: Phytohormone action > brassinosteroid > conjugation and degradation > brassinosteroid acyltransferase (PIZZA) (1)

Phytohormone action > brassinosteroid > conjugation and degradation > brassinosteroid acyltransferase (PIZZA) (1):
SMO367G0352
